Thiamine diphosphate biosynthesis in Ophiocordyceps camponoti-rufipedis

Class: Cofactor biosynthesis. Proteins placed by automatic annotation (unreviewed entries).

Sub-pathway: 4-methyl-5-(2-phosphoethyl)-thiazole from 5-(2-hydroxyethyl)-4-methylthiazole
Step 1 of 1: hydroxyethylthiazole kinase (EC 2.7.1.50). Genes: CDD80_3273 (A0A2C5Y7Y6)
  5-(2-hydroxyethyl)-4-methylthiazole + ATP = 4-methyl-5-(2-phosphooxyethyl)-thiazole + ADP + H(+) [RHEA:24212]

Sub-pathway: thiamine diphosphate from thiamine
Step 1 of 1: thiamine diphosphokinase (EC 2.7.6.2). Genes: CDD80_430 (A0A2C5ZCK7)
  thiamine + ATP = thiamine diphosphate + AMP + H(+) [RHEA:11576]

Not placed at a step:
Member. Genes: CDD80_6675 (A0A2C5ZGK9)
  N(6)-(pyridoxal phosphate)-L-lysyl-[4-amino-5-hydroxymethyl-2-methylpyrimidine phosphate synthase] + L-histidyl-[4-amino-5-hydroxymethyl-2-methylpyrimidine phosphate synthase] + 2 Fe(3+) + 4 H2O = L-lysyl-[4-amino-5-hydroxymethyl-2-methylpyrimidine phosphate synthase] + (2S)-2-amino-5-hydroxy-4-oxopentanoyl-[4-amino-5-hydroxymethyl-2-methylpyrimidine phosphate synthase] + 4-amino-2-methyl-5-(phosphooxymethyl)pyrimidine + 3-oxopropanoate + 2 Fe(2+) + 2 H(+) [RHEA:65756]
